(S)-3-hydroxy-3-methylglutaryl-CoA degradation in Caballeronia arvi

Class: Metabolic intermediate metabolism. Proteins placed by automatic annotation (unreviewed entries).

Sub-pathway: acetoacetate from (S)-3-hydroxy-3-methylglutaryl-CoA
Step 1 of 1: hydroxymethylglutaryl-CoA lyase (EC 4.1.3.4). Genes: AWB74_02588 (A0A158IKD4)
  (3S)-3-hydroxy-3-methylglutaryl-CoA = acetoacetate + acetyl-CoA [RHEA:24404]
